Organism: Amborella trichopoda
Source: MapMan bin assignment (PLAZA 5.0)

Subunit 1 (1):
ATR0661G313

Subunit 2 (1):
ATR0737G182

MapMan bin: RNA biosynthesis > DNA-dependent RNA polymerase (Pol) complexes > Pol II catalytic components
Identifier: 15.1.2
Parent bin: RNA biosynthesis > DNA-dependent RNA polymerase (Pol) complexes
Child terms with annotated genes: RNA biosynthesis > DNA-dependent RNA polymerase (Pol) complexes > Pol II catalytic components > subunit 1 (1); RNA biosynthesis > DNA-dependent RNA polymerase (Pol) complexes > Pol II catalytic components > subunit 2 (1)
